Bacterial chemotaxis - Maridesulfovibrio salexigens
KEGG pathway dsa02030
Organism: Maridesulfovibrio salexigens (Prokaryotes > Bacteria > Thermodesulfobacteriota > Maridesulfovibrio)
Derived from the reference map by orthology, which does not show that the pathway is active here.
Class: Cellular Processes > Cell motility

Chemotaxis is the process by which cells sense chemical gradients in their environment and then move towards more favorable conditions. In chemotaxis, events at the receptors control autophosphorylation of the CheA histidine kinase, and the phosphohistidine is the substrate for the response regulator CheY, which catalyzes the transfer of the phosphoryl group to a conserved aspartate. The resulting CheY-P can interact with the switch mechanism in the motor. This interaction causes a change in behavior, such as in direction or speed of rotation of flagella.

Interactions and regulation (reference wiring, genes placed by orthology)
Key: -> activation, -| inhibition, => induced expression, =| repressed expression, --- binding, -+- dissociation, ..> indirect effect, -/- lost interaction, ... state change.
Desal_1290 [cheA] group (Desal_1290 [cheA], Desal_1823 [cheA], Desal_2724 [cheA], Desal_2800 [cheA]) -> Desal_0498 [cheY] group (Desal_0498 [cheY], Desal_1087 [cheY], Desal_1748 [cheY], Desal_1780 [cheY], Desal_2178 [cheY], Desal_2584 [cheY], Desal_2598 [cheY], Desal_2725 [cheY], Desal_2798 [cheY]); Desal_1291 [cheB]/Desal_1825 [cheB]/Desal_2730 [cheB]; Desal_0745 [cheV] group (Desal_0745 [cheV], Desal_1163 [cheV], Desal_1169 [cheV], Desal_2854 [cheV], Desal_3713 [cheV]) (phosphorylation)
Desal_1291 [cheB]/Desal_1825 [cheB]/Desal_2730 [cheB] -> Desal_0036 [mcp] group (Desal_0036 [mcp], Desal_0039 [mcp], Desal_0213 [mcp], Desal_0275 [mcp], Desal_0604 [mcp], Desal_0892 [mcp], Desal_0911 [mcp], Desal_0917 [mcp], Desal_0932 [mcp], Desal_1083 [mcp], Desal_1225 [mcp], Desal_1474 [mcp], Desal_1781 [mcp], Desal_1869 [mcp], Desal_1903 [mcp], Desal_2098 [mcp], Desal_2564 [mcp], Desal_2566 [mcp], Desal_2758 [mcp], Desal_2760 [mcp], Desal_2891 [mcp], Desal_3267 [mcp], Desal_3375 [mcp]) (demethylation, inhibition)
Desal_0036 [mcp] group -> the complex of Desal_1287 [cheW] group (Desal_1287 [cheW], Desal_1289 [cheW], Desal_1989 [cheW], Desal_2726 [cheW], Desal_3034 [cheW]) + Desal_1290 [cheA] group
Desal_0498 [cheY] group ..> the complex of Desal_3815 [fliN] + Desal_3583 [fliM] + Desal_1152 [fliG]
the complex of Desal_3815 [fliN] + Desal_3583 [fliM] + Desal_1152 [fliG] ..> the complex of Desal_0026 [motA] group (Desal_0026 [motA], Desal_2460 [motA], Desal_2845 [motA], Desal_3351 [motA], Desal_3811 [motA]) + Desal_0027 [motB] group (Desal_0027 [motB], Desal_2461 [motB], Desal_2844 [motB], Desal_3352 [motB], Desal_3399 [motB], Desal_3812 [motB], Desal_3813 [motB])
Desal_3417 [cheD] -> Desal_0036 [mcp] group
Desal_1288 [cheR] group (Desal_1288 [cheR], Desal_1824 [cheR], Desal_1965 [cheR], Desal_2728 [cheR], Desal_2957 [cheR]) -> Desal_0036 [mcp] group (methylation, inhibition)
Desal_2011 [cheZ] -| Desal_0498 [cheY] group (dephosphorylation)
Desal_3019 [cheX]/Desal_3336 [cheX] -| Desal_0498 [cheY] group (dephosphorylation)
Desal_3815 [fliN] -| Desal_0498 [cheY] group (dephosphorylation)
D-Ribose -> Desal_0963 [rbsB]/Desal_2550 [rbsB]

Genes
Desal_0036: methyl-accepting chemotaxis sensory transducer [K03406]
Desal_0039: methyl-accepting chemotaxis sensory transducer [K03406]
Desal_0213: methyl-accepting chemotaxis sensory transducer [K03406]
Desal_0275: methyl-accepting chemotaxis sensory transducer with Cache sensor [K03406]
Desal_0604: methyl-accepting chemotaxis sensory transducer with Pas/Pac sensor [K03406]
Desal_0892: methyl-accepting chemotaxis sensory transducer [K03406]
Desal_0911: methyl-accepting chemotaxis sensory transducer with Pas/Pac sensor [K03406]
Desal_0917: methyl-accepting chemotaxis sensory transducer [K03406]
Desal_0932: methyl-accepting chemotaxis sensory transducer [K03406]
Desal_1083: methyl-accepting chemotaxis sensory transducer with Pas/Pac sensor [K03406]
Desal_1225: methyl-accepting chemotaxis sensory transducer [K03406]
Desal_1474: methyl-accepting chemotaxis sensory transducer [K03406]
Desal_1781: methyl-accepting chemotaxis sensory transducer [K03406]
Desal_1869: methyl-accepting chemotaxis sensory transducer [K03406]
Desal_1903: methyl-accepting chemotaxis sensory transducer with Pas/Pac sensor [K03406]
Desal_2098: methyl-accepting chemotaxis sensory transducer with Cache sensor [K03406]
Desal_2564: methyl-accepting chemotaxis sensory transducer with Cache sensor [K03406]
Desal_2566: methyl-accepting chemotaxis sensory transducer [K03406]
Desal_2758: methyl-accepting chemotaxis sensory transducer with Cache sensor [K03406]
Desal_2760: methyl-accepting chemotaxis sensory transducer with Cache sensor [K03406]
Desal_2891: methyl-accepting chemotaxis sensory transducer with Cache sensor [K03406]
Desal_3267: methyl-accepting chemotaxis sensory transducer with Cache sensor [K03406]
Desal_3375: methyl-accepting chemotaxis sensory transducer with Cache sensor [K03406]
Desal_0963: putative D-ribose-binding periplasmic protein [K10439]
Desal_2550: periplasmic binding protein/LacI transcriptional regulator [K10439]
Desal_1290: CheA signal transduction histidine kinase [K03407; EC 2.7.13.3]
Desal_1823: CheA signal transduction histidine kinase [K03407; EC 2.7.13.3]
Desal_2724: CheA signal transduction histidine kinase [K03407; EC 2.7.13.3]
Desal_2800: putative CheA signal transduction histidine kinase [K03407; EC 2.7.13.3]
Desal_1287: CheW protein [K03408]
Desal_1289: CheW protein [K03408]
Desal_1989: CheW protein [K03408]
Desal_2726: CheW protein [K03408]
Desal_3034: CheW protein [K03408]
Desal_0498: response regulator receiver protein [K03413]
Desal_1087: response regulator receiver protein [K03413]
Desal_1748: response regulator receiver protein [K03413]
Desal_1780: response regulator receiver protein [K03413]
Desal_2178: response regulator receiver protein [K03413]
Desal_2584: response regulator receiver protein [K03413]
Desal_2598: response regulator receiver protein [K03413]
Desal_2725: response regulator receiver protein [K03413]
Desal_2798: response regulator receiver protein [K03413]
Desal_2011: putative chemotaxis phosphatase, CheZ [K03414]
Desal_3019: chemotaxis protein CheX, putative [K03409]
Desal_3336: chemotaxis protein CheX, putative [K03409]
Desal_1291: response regulator receiver modulated CheB methylesterase [K03412; EC 3.1.1.61, 3.5.1.44]
Desal_1825: response regulator receiver modulated CheB methylesterase [K03412; EC 3.1.1.61, 3.5.1.44]
Desal_2730: response regulator receiver modulated CheB methylesterase [K03412; EC 3.1.1.61, 3.5.1.44]
Desal_0745: response regulator receiver modulated CheW protein [K03415]
Desal_1163: response regulator receiver modulated CheW protein [K03415]
Desal_1169: response regulator receiver modulated CheW protein [K03415]
Desal_2854: response regulator receiver modulated CheW protein [K03415]
Desal_3713: response regulator receiver modulated CheW protein [K03415]
Desal_3417: CheD, stimulates methylation of MCP protein [K03411; EC 3.5.1.44]
Desal_1288: MCP methyltransferase, CheR-type [K00575; EC 2.1.1.80]
Desal_1824: MCP methyltransferase, CheR-type [K00575; EC 2.1.1.80]
Desal_1965: MCP methyltransferase, CheR-type [K00575; EC 2.1.1.80]
Desal_2728: MCP methyltransferase, CheR-type [K00575; EC 2.1.1.80]
Desal_2957: MCP methyltransferase, CheR-type [K00575; EC 2.1.1.80]
Desal_1152: flagellar motor switch protein FliG [K02410]
Desal_3583: flagellar motor switch protein FliM [K02416]
Desal_3815: flagellar motor switch protein FliN [K02417]
Desal_0026: MotA/TolQ/ExbB proton channel [K02556]
Desal_2460: MotA3 [K02556]
Desal_2845: MotA/TolQ/ExbB proton channel [K02556]
Desal_3351: cyclic nucleotide-binding protein [K02556]
Desal_3811: MotA/TolQ/ExbB proton channel [K02556]
Desal_0027: OmpA/MotB domain protein [K02557]
Desal_2461: OmpA/MotB domain protein [K02557]
Desal_2844: OmpA/MotB domain protein [K02557]
Desal_3352: OmpA/MotB domain protein [K02557]
Desal_3399: OmpA/MotB domain protein [K02557]
Desal_3812: OmpA/MotB domain protein [K02557]
Desal_3813: OmpA/MotB domain protein [K02557]

Compounds on the reference map, across all species
L-Aspartate; Dipeptide; D-Ribose; D-Galactose; Maltose; Serine

Related pathways
Flagellar assembly
